Organism: Chara braunii
Source: MapMan bin assignment (PLAZA 5.0)

Genes assigned to this bin (1):
- CBR_g39523

MapMan bin: Protein modification > lipidation > glycophosphatidylinositol (GPI) anchor addition > GPI transamidase complex > component PIG-K
Identifier: 18.3.4.2.1
Parent bin: Protein modification > lipidation > glycophosphatidylinositol (GPI) anchor addition > GPI transamidase complex
